Isoleucine, leucine, valine biosynthesis in Hyperthermus butylicus DSM 5456

Genome GCF_000015145.1 (Crenarchaeota); 2 of 11 orthologous groups present.

- IlvA, Threonine deaminase (COG1171; EC 4.3.1.19): HBUT_RS01120 (WP_011821405.1, 419 aa)
  L-threonine = 2-oxobutanoate + NH4(+)
- AspB, Alanine aminotransferase (COG0436; EC 2.6.1.2): HBUT_RS05450 (WP_048061493.1, 403 aa)
  L-alanine + 2-oxoglutarate = pyruvate + L-glutamate
Not found in this genome: IlvB (COG0028), IlvH (COG0440), IlvC (COG0059), IlvD (COG0129), LeuA (COG0119), LeuC (COG0065), LeuD (COG0066), IlvE (COG0115), TyrB (COG1448)
